EMBL GEMs Francisella halioticida DSM 23729: Amino acids and related molecules
Organism: Francisella halioticida DSM 23729
13 reactions and 9 genes.
The model file names no subsystems; reactions are grouped by the subsystem or pathway that their identifiers have in BiGG, VMH, KEGG or MetaCyc, so a group may be only a fragment of its pathway.

1. Acetylornithine deacetylase, EC 3.5.1.14, 3.5.1.16
   N2-Acetyl-L-ornithine + H2O => Acetate + L Ornithine  (cytosol)

2. Ornithine carbamoyltransferase, EC 2.1.3.3
   Carbamoyl phosphate + L Ornithine <=> L-Citrulline + H+ + Phosphate  (cytosol)
   Genes: WP_088771952.1

3. Ornithine transaminase, EC 2.6.1.13
   2-Oxoglutarate + L Ornithine => L-Glutamate + L-Glutamate 5-semialdehyde  (cytosol)
   Genes: WP_088771956.1

4. Histidinol phosphate transaminase, EC 2.6.1.9
   L-Glutamate + 3-(Imidazol-4-yl)-2-oxopropyl phosphate => 2-Oxoglutarate + H+ + L-Histidinol phosphate  (cytosol)
   Genes: WP_088773005.1

5. Ornithine transacetylase, EC 2.3.1.35
   N2-Acetyl-L-ornithine + L-Glutamate <=> N-Acetyl-L-glutamate + L Ornithine  (cytosol)
   Genes: WP_088771954.1

6. Arginase, EC 3.5.3.1
   L-Arginine + H2O => Urea + L Ornithine  (cytosol)
   Genes: WP_088773029.1

7. Phosphoribosyl AMP cyclohydrolase, EC 3.5.4.19
   H+ + H2O + 1-(5-Phosphoribosyl)-AMP => 1-(5-Phosphoribosyl)-5-[(5-phosphoribosylamino)methylideneamino]imidazole-4-carboxamide  (cytosol)
   Genes: WP_088772211.1

8. 5 deoxyribos 5 ylhomocysteinase, EC 4.4.1.21
   H2O + S-Ribosyl-L-homocysteine => L-Homocysteine + D-Ribose  (cytosol)

9. Tryptophanase  L cysteine, EC 4.4.1.1, 4.4.1.28, 4.4.1.8
   L-Cysteine + H2O => H+ + Hydrogen sulfide + Ammonium + Pyruvate  (cytosol)
   Genes: WP_088771710.1

10. L methionine R oxide reductase  trdrd
   Reduced thioredoxin + L methionine R oxide => H2O + L-Methionine + Oxidized thioredoxin  (cytosol)
   Genes: WP_088773120.1

11. L methionine R oxide  H2O2
   Hydrogen peroxide + L-Methionine => H2O + L methionine R oxide  (cytosol)
   Genes: WP_088773120.1

12. L methionine S oxide reductase  H2O2
   Hydrogen peroxide + L-Methionine => H2O + L Methionine S oxide  (cytosol)
   Genes: WP_088773401.1

13. L methionine S oxide reductase  trdrd, EC 1.8.4.13, 1.8.4.14
   Reduced thioredoxin + L Methionine S oxide => H2O + L-Methionine + Oxidized thioredoxin  (cytosol)
   Genes: WP_088773401.1